# Protein modification > phosphorylation > protein serine/threonine phosphatase superfamily > PPP Fe-Zn-dependent phosphatase families > PP2A-class  phosphatase complexes > regulatory component B

Organism: Arabidopsis thaliana
Source: MapMan bin assignment (MapMan store resource 532)

Genes assigned to this bin (2):
- ATB BETA (Protein phosphatase 2A, regulatory subunit PR55)
- B ALPHA (protein phosphatase 2A 55 kDa regulatory subunit B alpha isoform)

Identifier: 18.4.25.1.2.2
Parent bin: Protein modification > phosphorylation > protein serine/threonine phosphatase superfamily > PPP Fe-Zn-dependent phosphatase families > PP2A-class  phosphatase complexes
